Organism: Myroides phaeus. Proteins placed by automatic annotation (unreviewed entries).

Sub-pathway: 1-deoxy-D-xylulose 5-phosphate from D-glyceraldehyde 3-phosphate and pyruvate
Step 1 of 1: 1-deoxy-D-xylulose-5-phosphate synthase (EC 2.2.1.7). Genes: dxs (SAMN05421818_10375, A0A1G8C1P5)
  D-glyceraldehyde 3-phosphate + pyruvate + H(+) = 1-deoxy-D-xylulose 5-phosphate + CO2 [RHEA:12605]

Pathway: 1-deoxy-D-xylulose 5-phosphate biosynthesis (metabolic intermediate biosynthesis) in Myroides phaeus.
